Pathway: Acarbose and validamycin biosynthesis - Rhizobium esperanzae
KEGG pathway rez00525
Organism: Rhizobium esperanzae (Prokaryotes > Bacteria > Alphaproteobacteria > Rhizobium)
Projected from a reference pathway through KEGG orthologs, so not all of it need apply to this organism.
Class: Metabolism > Biosynthesis of other secondary metabolites

## Reactions
D-Glucose 1-phosphate => dTDP-glucose. dTTP + D-Glucose 1-phosphate <=> Diphosphate + dTDP-glucose (R02328, EC 2.7.7.24). Catalysed by glucose-1-phosphate thymidylyltransferase: rmlA (AMJ99_CH00785).
dTDP-glucose => dTDP-4-oxo-6-deoxy-D-glucose. dTDP-glucose <=> dTDP-4-oxo-6-deoxy-D-glucose + H2O (R06513, EC 4.2.1.46). Catalysed by dTDP-glucose 4,6-dehydratase: rfbB (AMJ99_CH00805).
